Organism: Zea mays
Source: MapMan bin assignment (MapMan store resource 537)

Genes assigned to this bin (1):
- LOC100194221 (dolichol-phosphate mannosyltransferase-related)

MapMan bin: Protein modification > glycosylation > N-linked glycosylation > DPMS dolichol-phosphate-mannose synthase complex > membrane-anchor component DPMS3
Identifier: 18.1.1.2.3
Parent bin: Protein modification > glycosylation > N-linked glycosylation > DPMS dolichol-phosphate-mannose synthase complex
